One subsystem of EMBL GEMs Rheinheimera perlucida DSM 18276, a genome-scale metabolic model of Rheinheimera perlucida DSM 18276: 61 reactions and 4 genes.
The model file names no subsystems; reactions are grouped by the subsystem or pathway that their identifiers have in BiGG, VMH, KEGG or MetaCyc, so a group may be only a fragment of its pathway.

1. Acetoacetate transport via diffusion (extracellular to periplasm)
   Acetoacetate [extracellular space] <-> Acetoacetate [periplasm]

2. Acetate transport via diffusion (extracellular to periplasm)
   Acetate [extracellular space] <-> Acetate [periplasm]
   Genes: WP_019674828.1 or WP_019677559.1

3. Agmatine transport via diffusion (extracellular to periplasm)
   Agmatine [extracellular space] <-> Agmatine [periplasm]

4. L-arginine transport via diffusion (extracellular to periplasm)
   L-Arginine [extracellular space] <-> L-Arginine [periplasm]

5. L-asparagine transport via diffusion (extracellular to periplasm)
   L-Asparagine [extracellular space] <-> L-Asparagine [periplasm]

6. Butyrate transport via diffusion (extracellular to periplasm)
   Butyrate (n-C4:0) [extracellular space] <-> Butyrate (n-C4:0) [periplasm]
   Genes: WP_019674828.1 or WP_019677559.1

7. Calcium (Ca+2) transport via diffusion (extracellular to periplasm), EC 3.6.3.8
   Calcium [extracellular space] <-> Calcium [periplasm]
   Genes: WP_019674828.1 or WP_019677559.1

8. Cadmium (Cd+2) transport via diffusion (extracellular to periplasm)
   Cadmium [extracellular space] <-> Cadmium [periplasm]
   Genes: WP_019674828.1 or WP_019677559.1

9. Chloride (Cl-1) transport via diffusion (extracellular to periplasm)
   Chloride [extracellular space] <-> Chloride [periplasm]
   Genes: WP_019674828.1 or WP_019677559.1

10. Chloramphenicol transport via diffusion (extracellular to periplasm)
   Chloramphenicol [extracellular space] <-> Chloramphenicol [periplasm]

11. CO2 transport via diffusion (extracellular to periplasm)
   CO2 [extracellular space] <-> CO2 [periplasm]
   Genes: WP_019674828.1 or WP_019677559.1

12. Cobalt (Co+2) transport via diffusion (extracellular to periplasm)
   Co2+ [extracellular space] <-> Co2+ [periplasm]
   Genes: WP_019674828.1 or WP_019677559.1

13. Copper (Cu+2) transport via diffusion (extracellular to periplasm)
   Cu2+ [extracellular space] <-> Cu2+ [periplasm]
   Genes: WP_019674828.1 or WP_019677559.1

14. Copper (Cu+1) transport via diffusion (extracellular to periplasm)
   Cu+ [extracellular space] <-> Cu+ [periplasm]
   Genes: WP_019674828.1 or WP_019677559.1

15. L-cysteine transport via diffusion (extracellular to periplasm)
   L-Cysteine [extracellular space] <-> L-Cysteine [periplasm]

16. Decanoate transport via diffusion (extracellular to periplasm)
   Decanoate (n-C10:0) [extracellular space] <-> Decanoate (n-C10:0) [periplasm]

17. Doxorubicin transport via diffusion (extracellular to periplasm)
   Doxorubicin [extracellular space] <-> Doxorubicin [periplasm]

18. Ethanol transport via diffusion (extracellular to periplasm)
   Ethanol [extracellular space] <-> Ethanol [periplasm]
   Genes: WP_019674828.1 or WP_019677559.1

19. Iron (II) transport via diffusion (extracellular to periplasm)
   Fe2+ [extracellular space] <-> Fe2+ [periplasm]
   Genes: WP_019674828.1 or WP_019677559.1

20. Iron (III) transport via diffusion (extracellular to periplasm)
   Fe3+ [extracellular space] <-> Fe3+ [periplasm]
   Genes: WP_019674828.1 or WP_019677559.1

21. Ferrioxamine B transport via diffusion extracellular to periplasm
   Ferrioxamine-B [extracellular space] <-> Ferrioxamine-B [periplasm]

22. Formate transport via diffusion (extracellular to periplasm)
   Formate [extracellular space] <-> Formate [periplasm]
   Genes: WP_019674828.1 or WP_019677559.1

23. L-fucose transport via diffusion (extracellular to periplasm)
   L-Fucose [extracellular space] <-> L-Fucose [periplasm]

24. Fusidic acid transport via diffusion (extracellular to periplasm)
   Fusidic acid [extracellular space] <-> Fusidic acid [periplasm]

25. Glycero-3-phosphoethanolamine transport via diffusion (extracellular to periplasm)
   Sn-Glycero-3-phosphoethanolamine [extracellular space] <-> Sn-Glycero-3-phosphoethanolamine [periplasm]

26. Glycerophoglycerol transport via diffusion (extracellular to periplasm)
   Glycerophosphoglycerol [extracellular space] <-> Glycerophosphoglycerol [periplasm]

27. D-gluconate transport via diffusion (extracellular to periplasm)
   D-Gluconate [extracellular space] <-> D-Gluconate [periplasm]

28. Glucose transport via diffusion (extracellular to periplasm)
   D-Glucose [extracellular space] <-> D-Glucose [periplasm]

29. D-glucuronat transport via diffusion (extracellular to periplasm)
   D-Glucuronate [extracellular space] <-> D-Glucuronate [periplasm]
   Genes: WP_019674828.1 or WP_019677559.1

30. L-glutamine transport via diffusion (extracellular to periplasm)
   L-Glutamine [extracellular space] <-> L-Glutamine [periplasm]

31. Glycerol transport via diffusion (extracellular to periplasm)
   Glycerol [extracellular space] <-> Glycerol [periplasm]
   Genes: WP_019674828.1 or WP_019677559.1

32. H2O transport via diffusion (extracellular to periplasm)
   H2O [extracellular space] <-> H2O [periplasm]
   Genes: WP_019674828.1 or WP_019675083.1 or WP_019676067.1 or WP_019677559.1 (can also be spontaneous)

33. Hydrogen transport via diffusion (extracellular to periplasm)
   H2 [extracellular space] <-> H2 [periplasm]
   Genes: WP_019674828.1 or WP_019677559.1

34. Proton transport via diffusion (extracellular to periplasm)
   H+ [extracellular space] <-> H+ [periplasm]
   Genes: WP_019674828.1 or WP_019677559.1

35. Hypoxanthine transport via diffusion (extracellular to periplasm)
   Hypoxanthine [extracellular space] <-> Hypoxanthine [periplasm]
   Genes: WP_019674828.1 or WP_019677559.1

36. L-isoleucine transport via diffusion (extracellular to periplasm)
   L-Isoleucine [extracellular space] <-> L-Isoleucine [periplasm]
   Genes: WP_019674828.1 or WP_019677559.1

37. Potassium transport via diffusion (extracellular to periplasm)
   Potassium [extracellular space] <-> Potassium [periplasm]
   Genes: WP_019674828.1 or WP_019677559.1

38. L-alanyl-L-glutamate transport via diffusion (extracellular to periplasm)
   L-alanine-L-glutamate [extracellular space] <-> L-alanine-L-glutamate [periplasm]

39. Lactose transport via diffusion (extracellular to periplasm)
   Lactose [extracellular space] <-> Lactose [periplasm]

40. L-leucine transport via diffusion (extracellular to periplasm)
   L-Leucine [extracellular space] <-> L-Leucine [periplasm]
   Genes: WP_019674828.1 or WP_019677559.1

41. Methanol transport via diffusion (extracellular to periplasm)
   Methanol [extracellular space] <-> Methanol [periplasm]
   Genes: WP_019674828.1 or WP_019677559.1

42. Magnesium (Mg+2) transport via diffusion (extracellular to periplasm)
   Magnesium [extracellular space] <-> Magnesium [periplasm]
   Genes: WP_019674828.1 or WP_019677559.1

43. Minocycline transport via diffusion (extracellular to periplasm)
   Minocycline [extracellular space] <-> Minocycline [periplasm]

44. Manganese (Mn+2) transport via diffusion (extracellular to periplasm)
   Mn2+ [extracellular space] <-> Mn2+ [periplasm]
   Genes: WP_019674828.1 or WP_019677559.1

45. Molybdate transport via diffusion (extracellular to periplasm)
   Molybdate [extracellular space] <-> Molybdate [periplasm]
   Genes: WP_019674828.1 or WP_019677559.1

46. Sodium transport via diffusion (extracellular to periplasm)
   Sodium [extracellular space] <-> Sodium [periplasm]
   Genes: WP_019674828.1 or WP_019677559.1

47. Ammonia transport via diffusion (extracellular to periplasm)
   Ammonium [extracellular space] <-> Ammonium [periplasm]
   Genes: WP_019674828.1 or WP_019677559.1 (can also be spontaneous)

48. Nickel transport via diffusion (extracellular to periplasm)
   Nickel [extracellular space] <-> Nickel [periplasm]
   Genes: WP_019674828.1 or WP_019677559.1

49. Nitrite transport via diffusion (extracellular to periplasm)
   Nitrite [extracellular space] <-> Nitrite [periplasm]
   Genes: WP_019674828.1 or WP_019677559.1

50. Nitrate transport via diffusion (extracellular to periplasm)
   Nitrate [extracellular space] <-> Nitrate [periplasm]
   Genes: WP_019674828.1 or WP_019677559.1

51. Octanoate transport via diffusion (extracellular to periplasm)
   Octanoate (n-C8:0) [extracellular space] <-> Octanoate (n-C8:0) [periplasm]

52. Phosphate transport via diffusion (extracellular to periplasm)
   Phosphate [extracellular space] <-> Phosphate [periplasm]
   Genes: WP_019674828.1 or WP_019677559.1

53. Propionate transport via diffusion
   Propionate (n-C3:0) [extracellular space] <-> Propionate (n-C3:0) [periplasm]
   Genes: WP_019674828.1 or WP_019677559.1

54. L-Prolinylglycine transport via diffusion (extracellular to periplasm)
   L-Prolinylglycine [extracellular space] <-> L-Prolinylglycine [periplasm]

55. Pyruvate transport via diffusion (extracellular to periplasm)
   Pyruvate [extracellular space] <-> Pyruvate [periplasm]
   Genes: WP_019674828.1 or WP_019677559.1

56. Sulfate transport via diffusion (extracellular to periplasm)
   Sulfate [extracellular space] <-> Sulfate [periplasm]
   Genes: WP_019674828.1 or WP_019677559.1

57. Taurine transport via diffusion (extracellular to periplasm)
   Taurine [extracellular space] <-> Taurine [periplasm]
   Genes: WP_019674828.1 or WP_019677559.1

58. Thiosulfate transport via diffusion (extracellular to periplasm)
   Thiosulfate [extracellular space] <-> Thiosulfate [periplasm]
   Genes: WP_019674828.1 or WP_019677559.1

59. Tetracycline transport via diffusion (extracellular to periplasm)
   Tetracycline [extracellular space] <-> Tetracycline [periplasm]

60. L-valine transport via diffusion (extracellular to periplasm)
   L-Valine [extracellular space] <-> L-Valine [periplasm]
   Genes: WP_019674828.1 or WP_019677559.1

61. Zinc (Zn+2) transport via diffusion (extracellular to periplasm)
   Zinc [extracellular space] <-> Zinc [periplasm]
   Genes: WP_019674828.1 or WP_019677559.1

Genes: WP_019674828.1, WP_019677559.1, WP_019675083.1, WP_019676067.1

Subsystem: Transport, Outer Membrane Porin